Exchange and demand reactions in unclassified Oscillibacter (metagenomic species pangenome msp_1143)
Subsystem of Gut microbiome atlas model msp_1143, a genome-scale metabolic model of unclassified Oscillibacter (metagenomic species pangenome msp_1143). It holds 126 reactions.

Boundary reactions, boundary, both ways: Cl-; Cu2+; Mg; Ca2+; H2O; H2; Fe2+; fe3; L-Alanine; L-Arginine; L-Asparagine; L-Aspartate; L-Cysteine; L-Glutamate; L-Glutamine; L-Histidine; L-Isoleucine; L-Leucine; L-Lysine; L-Methionine; L-Phenylalanine; L-Threonine; L-Tryptophan; L-Tyrosine; L-Valine; Glycine; L-Proline; Mn2+; Co2+; Folate; H+; Zn2+; L-Serine.
Boundary reactions, boundary, closed by default: Sulfate; NH3; Nitrite; O2; H2S; Amylotriose; BIOT; Cytidine; D-Alanine; Deoxyguanosine; Deoxyinosine; Deoxyuridine; D-Serine; Glycerol; GSH; Guanine; Homocysteine; L-Inositol; Ornithine; PPi; XAN; 5'-Deoxyadenosine; Citrate; Cys-Gly; Glycolaldehyde; Maltohexaose; Methanol; N-Acetyl-D-glucosamine; PM; Putrescine; Sorbitol; Spermidine; Taurine; Thiamin; Adenine; Nicotinamide; D-Glutamate; N-Acetyl-D-mannosamine; Siroheme; Menaquinone 7; 2-Demethylmenaquinone 8; Menaquinone 8; Ubiquinone-8; Neu5Ac; Nicotinamide ribonucleotide; 1,2-Diacyl-sn-glycerol dioctadecanoyl; Oxalate; Arabinan; Linolenate; Amylose; Linoleate; Melitose; H2O2; Sulfite.
Boundary reactions, boundary, leaves the system: Biomass; D-Lactate; Formate; L-Lactate; Propionate; CO2; Acetate; Succinate; Acetaldehyde; Acetoacetate; Fumarate; indol; Isovaleric acid.
Boundary reactions, boundary, enters the system: Phosphate; D-Glucose; Adenosine; AMP; Deoxyadenosine; Deoxycytidine; D-Ribose; Heme; HYXN; Inosine; LACT; L-Arabinose; Maltose; Niacin; Pyridoxal; Riboflavin; Sucrose; Thyminose; Uracil; Uridine; PAN; D-Fructose; D-Mannose; beta D-Galactose; Starch; Melibiose.